# Pectobacterium sp. 21LCBS03

Carbohydrate-active enzymes of this genome, by CAZy family (locus or protein name [GenBank protein]).
Taxonomy ID: 2935858
Lineage: cellular organisms; Bacteria; Pseudomonadati; Pseudomonadota; Gammaproteobacteria; Enterobacterales; Pectobacteriaceae; Pectobacterium; unclassified Pectobacterium
Glycoside Hydrolases (GH) in 53 proteins; GlycosylTransferases (GT) in 34 proteins; Polysaccharide Lyases (PL) in 16 proteins; Carbohydrate Esterases (CE) in 7 proteins; Carbohydrate-Binding Modules (CBM) in 11 proteins

GH1
  MYB54_14630 [UPY93826.1]
  MYB54_14750 [UPY93850.1]
  MYB54_17715 [UPY94397.1]
  MYB54_14140 [UPY93736.1]
  MYB54_18720 (AscB) [UPY94582.1]
  MYB54_00175 [UPY95199.1]
  MYB54_03745 [UPY95861.1]
  MYB54_00060 [UPY95176.1]
  MYB54_10860 [UPY97153.1]
  MYB54_08730 (AscB) [UPY96763.1]
GH2
  MYB54_14560 [UPY93814.1]
GH3
  MYB54_13730 (BglX) [UPY93658.1]
  MYB54_08465 (NagZ) [UPY96712.1]
GH4
  MYB54_05770 [UPY96214.1]
GH5+CBM3
  MYB54_09730 [UPY96942.1]
GH8
  MYB54_00375 (BcsZ) [UPY95237.1]
GH12
  MYB54_13945 [UPY93700.1]
GH13
  MYB54_07165 (TreC) [UPY97252.1]
GH19
  MYB54_06100 [UPY96277.1]
GH23
  MYB54_17085 (MltC) [UPY94276.1]
  MYB54_13670 [UPY93646.1]
  MYB54_05605 (MltF) [UPY96181.1]
  MYB54_02715 (SltY) [UPY95667.1]
  MYB54_06040 [UPY96266.1]
GH23+CBM50+CBM50
  MYB54_05145 (MltD) [UPY96102.1]
GH24
  MYB54_18515 [UPY94543.1]
GH28
  MYB54_15970 [UPY94075.1]
  MYB54_16470 [UPY94167.1]
  MYB54_04190 [UPY95944.1]
  MYB54_06625 [UPY96375.1]
GH31
  MYB54_09675 [UPY96931.1]
GH32
  MYB54_19720 [UPY94767.1]
GH33
  MYB54_03410 [UPY95797.1]
GH36
  MYB54_18235 [UPY94492.1]
GH42
  MYB54_06295 [UPY96316.1]
GH43
  MYB54_03255 [UPY97214.1]
GH43+CBM91
  MYB54_02970 [UPY95715.1]
GH53
  MYB54_06300 [UPY97244.1]
GH53+CBM13
  MYB54_17730 [UPY94399.1]
GH73
  MYB54_07955 (FlgJ) [UPY96616.1]
GH77
  MYB54_01490 (MalQ) [UPY95444.1]
GH102
  MYB54_16870 (MltA) [UPY94241.1]
GH103
  MYB54_16525 (MltB) [UPY94178.1]
  MYB54_07540 [UPY96545.1]
GH105
  MYB54_03490 [UPY95812.1]
  MYB54_04165 [UPY95939.1]
GH186
  MYB54_08290 [UPY97263.1]
GHnc
  MYB54_08075 [UPY96638.1]
  MYB54_08080 [UPY96639.1]
  MYB54_09210 [UPY96848.1]
  MYB54_08410 (MltG) [UPY96701.1]
GT2
  MYB54_14800 [UPY93860.1]
  MYB54_14850 [UPY93870.1]
  MYB54_17175 [UPY94291.1]
  MYB54_20850 [UPY94968.1]
  MYB54_00385 (BcsA) [UPY95239.1]
  MYB54_06470 (ArnC) [UPY96350.1]
  MYB54_08295 (MdoH) [UPY96679.1]
  MYB54_20835 [UPY97381.1]
GT4
  MYB54_14830 [UPY93866.1]
  MYB54_14835 [UPY93867.1]
  MYB54_17165 [UPY94290.1]
  MYB54_14825 [UPY93865.1]
  MYB54_17170 [UPY97354.1]
GT5
  MYB54_01435 (GlgA) [UPY95433.1]
GT9
  MYB54_20815 (RfaF) [UPY94963.1]
  MYB54_20825 (RfaQ) [UPY94965.1]
  MYB54_20820 (RfaC) [UPY94964.1]
GT19
  MYB54_16660 (LpxB) [UPY94203.1]
GT26
  MYB54_01165 (RffM) [UPY95383.1]
GT28
  MYB54_03140 (MurG) [UPY95748.1]
GT30
  MYB54_20840 (WaaA) [UPY94967.1]
GT35
  MYB54_01485 (MalP) [UPY95443.1]
  MYB54_01440 (GlgP) [UPY95434.1]
GT41
  MYB54_08060 [UPY96635.1]
GT51
  MYB54_19945 (MtgA) [UPY94809.1]
  MYB54_01670 (MrcA) [UPY95480.1]
  MYB54_05295 (MrcB) [UPY96128.1]
GT56
  MYB54_01155 [UPY95381.1]
GT81
  MYB54_11285 [UPY93209.1]
GT83
  MYB54_06485 (ArnT) [UPY96353.1]
GT119
  MYB54_15550 (MrdB) [UPY93996.1]
  MYB54_03135 (FtsW) [UPY95747.1]
GT120
  MYB54_01160 (WzyE) [UPY95382.1]
GT121
  MYB54_20830 [UPY94966.1]
PL1
  MYB54_14515 [UPY93807.1]
  MYB54_01825 [UPY95506.1]
  MYB54_01815 [UPY95504.1]
  MYB54_01810 [UPY95503.1]
  MYB54_01820 [UPY95505.1]
  MYB54_06620 [UPY96374.1]
PL2
  MYB54_12030 [UPY93349.1]
  MYB54_10705 [UPY97124.1]
PL3
  MYB54_16475 [UPY94168.1]
  MYB54_10595 [UPY97106.1]
PL4
  MYB54_17975 [UPY94443.1]
PL9
  MYB54_12710 [UPY93474.1]
  MYB54_21775 [UPY95133.1]
PL22
  MYB54_12155 [UPY93372.1]
PL26
  MYB54_00695 [UPY95297.1]
PL38
  MYB54_19940 [UPY94808.1]
CE4
  MYB54_18095 (PuuE) [UPY94466.1]
CE8
  MYB54_05635 [UPY96187.1]
  MYB54_21155 [UPY95022.1]
CE9
  MYB54_15405 (NagA) [UPY97330.1]
CE11
  MYB54_03170 (LpxC) [UPY97213.1]
CE12
  MYB54_05640 [UPY96188.1]
CE12+CBM109
  MYB54_10920 [UPY97162.1]
CBM32
  MYB54_18360 [UPY94513.1]
CBM48+GH13
  MYB54_01420 (GlgB) [UPY95430.1]
  MYB54_01425 (GlgX) [UPY95431.1]
CBM50
  MYB54_04325 (NlpD) [UPY95969.1]
CBM50+CBM50
  MYB54_02535 (AmiB) [UPY95634.1]
CBM63
  MYB54_11145 [UPY93182.1]